Oxidative phosphorylation in Corynebacterium canis

Class: Energy metabolism. Proteins placed by automatic annotation (unreviewed entries).

Member: cytochrome-c oxidase (EC 7.1.1.9). Genes: ctaD (FRX94_07055, A0A5C5UG38)
  4 Fe(II)-[cytochrome c] + O2 + 8 H(+)(in) = 4 Fe(III)-[cytochrome c] + 2 H2O + 4 H(+)(out) [RHEA:11436]
